Target: F1M8A0
Organism: Rattus norvegicus (translated from human by orthology)
Evidence: text mining, prediction, high-throughput screens or automatic expansion of pathway diagrams; not curated as such by hand
Identifier: F1M8A0

Text-mined or predicted regulation:
1. Transcription factors without a cited paper, each regulates transcription of F1M8A0: A6K0R2 [ReMap, DoRothEA confidence D]; A6K2T4 [ARACNe-GTEx, ENCODE-proximal, HOCOMOCO, ReMap, DoRothEA confidence B]; Ets1, Fos, Hnf4a, Prdm14 [PAZAR, DoRothEA confidence D]